EMBL GEMs Gelidibacter mesophilus DSM 14095: genome-scale metabolic model of Gelidibacter mesophilus DSM 14095
Built automatically with CarveMe from the RefSeq genome (Machado et al. 2018, PMID 30192979).

The model has 1486 reactions, 1084 metabolites and 650 genes. Metabolites by compartment: cytosol 780, periplasm 165, extracellular space 139.
The model file names no subsystems; reactions are grouped by the subsystem or pathway that their identifiers have in BiGG, VMH, KEGG or MetaCyc, so a group may be only a fragment of its pathway.

Subsystems (reactions, genes):
- Exchange and demand reactions: 136, 0
- Glycerophospholipid metabolism: 116, 13
- Cell Envelope Biosynthesis: 114, 41
- Cofactor and Prosthetic Group Biosynthesis: 111, 96
- Nucleotide Salvage Pathway: 90, 42
- Transport, Inner Membrane: 83, 20
- Alternate Carbon Metabolism: 77, 62
- Transport, Outer Membrane Porin: 60, 3
- Transport: 47, 31
- Membrane Lipid Metabolism: 42, 27
- Transport, extracellular: 36, 21
- Inorganic Ion Transport and Metabolism: 29, 19
- Murein Recycling: 27, 17
- Arginine and proline metabolism: 22, 25
- Purine and Pyrimidine Biosynthesis: 22, 21
- Reactions with no subsystem: 21, 16
- Transport, Outer Membrane: 20, 9
- Valine, leucine, and isoleucine metabolism: 20, 17
- Glycolysis / Gluconeogenesis: 20, 21
- Tyrosine, Tryptophan, and Phenylalanine Metabolism: 20, 21
- Methionine Metabolism: 19, 14
- Lipopolysaccharide Biosynthesis / Recycling: 19, 15
- Lysine metabolism: 16, 7
- Histidine metabolism: 15, 14
- Murein Biosynthesis: 13, 8
- Cysteine Metabolism: 13, 24
- Threonine and Lysine Metabolism: 13, 13
- Folate Metabolism: 12, 9
- Oxidative Phosphorylation: 11, 14
- Pentose phosphate pathway: 11, 15
- Citric Acid Cycle: 10, 10
- Amino acids and related molecules: 10, 6
- Aromatic Compound degradation: 9, 3
- Alanine and Aspartate Metabolism: 8, 12
- Glycine and Serine Metabolism: 8, 9
- 4 hydroxyphenylacetate catabolism: 7, 2
- Lipids: 7, 7
- Pyruvate metabolism: 7, 4
- Glutamate metabolism: 7, 8
- Anaplerotic Reactions: 7, 8
- NAD Metabolism: 6, 6
- Tyrosine metabolism: 5, 4
- Carbohydrates and related molecules: 5, 3
- Nitrogen metabolism: 5, 2
- Aromatic Compounds Degradation, Toluene Pathway: 4, 2
- Lysine biosynthesis: 4, 3
- Nucleotide Metabolism: 4, 4
- Pyrimidine metabolism: 4, 3
- Valine, leucine and isoleucine degradation: 4, 2
- Fatty acid activation: 4, 2
- Central Metabolism: 4, 8
- Fatty Acid Degradation: 3, 4
- Vitamins and Cofactor Biosynthesis: 3, 3
- TCA cycle: 3, 4
- Amino Acid Metabolism: 3, 3
- Purine metabolism: 3, 2
- Methylglyoxal Metabolism: 3, 5
- Other Amino Acid Metabolism: 3, 3
- Sterol Biosynthesis: 3, 1
- Mannan Metabolism: 3, 1
- Glycine, serine, alanine, and threonine metabolism: 3, 2
- Glyoxylate Metabolism: 3, 1
- Fatty acid synthesis: 3, 2
- Nucleotides and nucleic acids: 2, 2
- Nucleotides: 2, 3
- Glycerolipid metabolism: 2, 2
- Alternate Carbon and Nitrogen source, Amines and Polyamines Metabolism: 2, 1
- Butanoate metabolism: 2, 2
- Membrane bioenergetics: 2, 2
- Folate biosynthesis: 2, 3
- Riboflavin metabolism: 2, 2
- Polyprenyl Metabolism: 2, 1
- Galactose metabolism: 2, 1
- Glucan Metabolism: 2, 1
- Glyoxylate and dicarboxylate metabolism: 2, 2
- Glutathione metabolism: 2, 1
- Starch and sucrose metabolism: 2, 2
- Biomass and maintenance functions: 2, 3
- Gluconeogenesis: 2, 1
- Respiration: 2, 2
- Ubiquinone and other terpenoid-quinone biosynthesis: 1, 1
- Benzoate degradation: 1, 1
- IMP Biosynthesis: 1, 2
- Redox Metabolism: 1, 2
- Starch metabolism: 1, 1
- Phenylalanine, tyrosine and tryptophan biosynthesis: 1, 2
- Transport, ABC system: 1, 0
- Secondary transporters: 1, 0
- UTP/CTP de novo Synthesis: 1, 0
- Phenylacetyl-CoA pathway: 1, 3
- Energy Metabolism: 1, 0
- Glycolysis: 1, 2
- Membrane Metabolism: 1, 0
- Glycogen Metabolism: 1, 1
- Calvin cycle/Pentose phosphate pathway: 1, 0
- Terpenoid backbone biosynthesis: 1, 1
- Fatty acid elongation: 1, 2
- Respiratory chain: 1, 1
- Laminarine Metabolism: 1, 1
- Fructose and mannose metabolism: 1, 1
- Nicotinate and nicotinamide metabolism: 1, 1
- Other: 1, 0
- Nitrite metabolism: 1, 1
- Phenylalanine metabolism: 1, 0
- Propanoate metabolism: 1, 1
- Vitamin B6 metabolism: 1, 1
- Pyridoxine Metabolism: 1, 1
- SUCC transport: 1, 1
- Sulfur metabolism: 1, 2
- Cofactor and Prosthetic Group Metabolism: 1, 3
- Tryptophan metabolism: 1, 1
- Aminosugar metabolism: 1, 1

Biomass reaction Biomass reaction: 0.000215957 10-Formyltetrahydrofolate + 0.497466 L-Alanine + 0.000215957 S-Adenosyl-L-methionine + 0.286451 L-Arginine + 0.233442 L-Asparagine + 0.233442 L-Aspartate + 52.4155 ATP + 0.00504062 Calcium + 0.00504062 Chloride + 0.000557809 Coenzyme A + 9.68419e-05 Co2+ + 0.129292 CTP + 0.000686609 Cu2+ + 0.0886878 L-Cysteine + 0.0253397 DATP + 0.0261638 DCTP + 0.0261638 DGTP + 0.0253397 DTTP + 0.000215957 Flavin adenine dinucleotide oxidized + 0.00650293 Fe2+ + 0.00756142 Fe3+ + 0.254849 L-Glutamine + 0.254849 L-Glutamate + 0.59329 Glycine + 0.208303 GTP + 47.0666 H2O + 0.0917461 L-Histidine + 0.281354 L-Isoleucine + 0.189029 Potassium + 0.436303 L-Leucine + 0.332324 L-Lysine + 0.148832 L-Methionine + 0.00840103 Magnesium + 0.000215957 5,10-Methylenetetrahydrofolate + 0.000669178 Mn2+ + 9.68419e-05 Menaquinol 8 + 0.00177318 Nicotinamide adenine dinucleotide + 0.000432883 Nicotinamide adenine dinucleotide phosphate + 0.179414 L-Phenylalanine + 0.214074 L-Proline + 0.000215957 Pyridoxal 5'-phosphate + 0.000215957 Riboflavin + 0.208977 L-Serine + 0.004201 Sulfate + 0.000215957 5,6,7,8-Tetrahydrofolate + 0.000215957 Thiamine diphosphate + 0.245675 L-Threonine + 0.0550478 L-Tryptophan + 0.133541 L-Tyrosine + 0.0968419 Undecaprenyl-diphospho-N-acetylmuramoyl-(N-acetylglucosamine)-L-ala-D-glu-meso-2,6-diaminopimeloyl-D-ala-D-ala + 0.139553 UTP + 0.409798 L-Valine + 0.000330231 Zinc => 52.2462 ADP + 52.2462 H+ + 52.242 Phosphate + 0.749462 Diphosphate